MapMan bin: RNA biosynthesis > RNA polymerase II-dependent transcription > transcription co-activation > SAGA complex > DUB histone deubiquitinating module > component SUS1/ENY2
Species: Musa acuminata
Database: MapMan bin assignment (PLAZA 5.0)
Identifier: 15.3.4.3.2.3
Parent bin: RNA biosynthesis > RNA polymerase II-dependent transcription > transcription co-activation > SAGA complex > DUB histone deubiquitinating module

Genes assigned to this bin (1):
- Ma08_g00780
